FAD biosynthesis in Bifidobacterium canis

Class: Cofactor biosynthesis. Proteins placed by automatic annotation (unreviewed entries).

Sub-pathway: FAD from FMN
Step 1 of 1: FAD synthase (EC 2.7.7.2); riboflavin kinase (EC 2.7.1.26). Genes: GSD1FS_1327 (A0A7K1J5P1)
  FMN + ATP + H(+) = FAD + diphosphate [RHEA:17237]
  riboflavin + ATP = FMN + ADP + H(+) [RHEA:14357]
